L-threonine biosynthesis in Microlunatus flavus

Class: Amino-acid biosynthesis. Proteins placed by automatic annotation (unreviewed entries).

Sub-pathway: L-threonine from L-aspartate
Step 1 of 5: aspartate kinase (EC 2.7.2.4). Genes: SAMN05421756_101334 (A0A1H8ZRL4)
  L-aspartate + ATP = 4-phospho-L-aspartate + ADP [RHEA:23776]
Step 2 of 5: aspartate-semialdehyde dehydrogenase (EC 1.2.1.11). Genes: asd (SAMN05421756_101125, A0A1H8Z715)
  L-aspartate 4-semialdehyde + phosphate + NADP(+) = 4-phospho-L-aspartate + NADPH + H(+) [RHEA:24284]
Step 3 of 5: homoserine dehydrogenase (EC 1.1.1.3). Genes: SAMN05421756_10388 (A0A1H9EYA7)
  L-homoserine + NAD(+) = L-aspartate 4-semialdehyde + NADH + H(+) [RHEA:15757]
  L-homoserine + NADP(+) = L-aspartate 4-semialdehyde + NADPH + H(+) [RHEA:15761]
Step 4 of 5: homoserine kinase (EC 2.7.1.39). Genes: thrB (SAMN05421756_10390, A0A1H9EYI7)
  L-homoserine + ATP = O-phospho-L-homoserine + ADP + H(+) [RHEA:13985]
Step 5 of 5: threonine synthase (EC 4.2.3.1). Genes: SAMN05421756_10389 (A0A1H9F047)
  O-phospho-L-homoserine + H2O = L-threonine + phosphate [RHEA:10840]
